Organism: Secundilactobacillus paracollinoides. Proteins placed by automatic annotation (unreviewed entries).

Sub-pathway: protein N(6)-(lipoyl)lysine from octanoyl-[acyl-carrier-protein]
Step 2 of 2: lipoyl synthase (EC 2.8.1.8). Genes: lipA (AYR63_02620, A0A1B2IVT2)
  [[Fe-S] cluster scaffold protein carrying a second [4Fe-4S](2+) cluster] + N(6)-octanoyl-L-lysyl-[protein] + 2 oxidized [2Fe-2S]-[ferredoxin] + 2 S-adenosyl-L-methionine + 4 H(+) = [[Fe-S] cluster scaffold protein] + N(6)-[(R)-dihydrolipoyl]-L-lysyl-[protein] + 4 Fe(3+) + 2 hydrogen sulfide + 2 5'-deoxyadenosine + 2 L-methionine + 2 reduced [2Fe-2S]-[ferredoxin] [RHEA:16585]

Pathway: protein lipoylation via endogenous pathway (protein modification) in Secundilactobacillus paracollinoides.
